# External stimuli response > temperature > heat response > monogalactosyldiacylglycerol lipase (HIL1)

Organism: Beta vulgaris subsp. vulgaris
Source: MapMan bin assignment (MapMan store resource 534)

Genes assigned to this bin (1):
- bv_005760_oagu

Identifier: 26.4.2.2
Parent bin: External stimuli response > temperature > heat response
